# beta-Alanine metabolism - Comamonas terrigena
KEGG pathway ctez00410
Organism: Comamonas terrigena (Prokaryotes > Bacteria > Betaproteobacteria > Comamonas)
Genes are placed on KEGG's reference pathway by orthology. The organism may not use every step.
Class: Metabolism > Metabolism of other amino acids

## Pyrimidine degradation, uracil => beta-alanine, thymine => 3-aminoisobutanoate (module M00046, complete in this genome)
1) Uracil <=> 5,6-Dihydrouracil. 5,6-Dihydrouracil + NAD+ <=> Uracil + NADH + H+ (R00977, EC 1.3.1.1). Catalysed by dihydropyrimidine dehydrogenase (NAD+) subunit PreT: CT3_28500; dihydropyrimidine dehydrogenase (NAD+) subunit PreA: CT3_28490.
2) 5,6-Dihydrouracil <=> 3-Ureidopropionate. 5,6-Dihydrouracil + H2O <=> 3-Ureidopropionate (R02269, EC 3.5.2.2). Catalysed by dihydropyrimidinase: dht (CT3_28470).
3) 3-Ureidopropionate <=> beta-Alanine. 3-Ureidopropionate + H2O <=> beta-Alanine + CO2 + Ammonia (R00905, EC 3.5.1.6). Catalysed by beta-ureidopropionase / N-carbamoyl-L-amino-acid hydrolase: CT3_32650, amaB_2 (CT3_41150), amaB_1 (CT3_09330), CT3_24120, CT3_28460, CT3_35770.
4) New starting compound: Thymine => (R)-5,6-Dihydrothymine. (R)-5,6-Dihydrothymine + NAD+ <=> Thymine + NADH + H+ (R11026, EC 1.3.1.1). Catalysed by dihydropyrimidine dehydrogenase (NAD+) subunit PreT: CT3_28500; dihydropyrimidine dehydrogenase (NAD+) subunit PreA: CT3_28490.
5) (R)-5,6-Dihydrothymine => (R)-3-Ureidoisobutyrate. (R)-5,6-Dihydrothymine + H2O <=> (R)-3-Ureidoisobutyrate (R03055, EC 3.5.2.2). Catalysed by dihydropyrimidinase: dht.
6) (R)-3-Ureidoisobutyrate => (R)-3-Amino-2-methylpropanoate. (R)-3-Ureidoisobutyrate + H2O <=> (R)-3-Amino-2-methylpropanoate + CO2 + Ammonia (R04666, EC 3.5.1.6). Catalysed by beta-ureidopropionase / N-carbamoyl-L-amino-acid hydrolase: CT3_32650, amaB_2, amaB_1, CT3_24120, CT3_28460, CT3_35770.

## Further reactions
- Propanoyl-CoA <=> Propenoyl-CoA. Electron-transferring flavoprotein + Propanoyl-CoA <=> Reduced electron-transferring flavoprotein + Propenoyl-CoA (R04432, EC 1.3.8.1). Catalysed by butyryl-CoA dehydrogenase: CT3_04670.
- Propenoyl-CoA <=> 3-Hydroxypropionyl-CoA. 3-Hydroxypropionyl-CoA <=> Propenoyl-CoA + H2O (R03045, EC 4.2.1.17). Catalysed by enoyl-CoA hydratase: paaF (CT3_34880).
- 3-Oxopropanoate => Acetyl-CoA. 3-Oxopropanoate + CoA + NAD+ <=> Acetyl-CoA + CO2 + NADH + H+ (R00705, EC 1.2.1.18, 1.2.1.27). Catalysed by malonate-semialdehyde dehydrogenase (acetylating) / methylmalonate-semialdehyde dehydrogenase: mmsA-2 (CT3_41110), mmsA (CT3_19560).
- 3-Oxopropanoate => Acetyl-CoA. 3-Oxopropanoate + CoA + NADP+ <=> Acetyl-CoA + CO2 + NADPH + H+ (R00706, EC 1.2.1.18). Catalysed by malonate-semialdehyde dehydrogenase (acetylating) / methylmalonate-semialdehyde dehydrogenase: mmsA-2, mmsA.
- 3-Oxopropanoate <=> beta-Alanine. L-Alanine + 3-Oxopropanoate <=> Pyruvate + beta-Alanine (R00907, EC 2.6.1.18). Catalysed by beta-alanine--pyruvate transaminase: CT3_41100.
- beta-Alanine => Pantothenate. ATP + (R)-Pantoate + beta-Alanine <=> AMP + Diphosphate + Pantothenate (R02473, EC 6.3.2.1). Catalysed by pantoate--beta-alanine ligase: panC (CT3_10130).
- Malonyl-CoA => Acetyl-CoA. Malonyl-CoA <=> Acetyl-CoA + CO2 (R00233, EC 4.1.1.9). Catalysed by malonyl-CoA decarboxylase: CT3_14610.
- 3-Aminopropanal => beta-Alanine. 3-Aminopropanal + NAD+ + H2O <=> beta-Alanine + NADH + H+ (R00904, EC 1.2.1.3). Catalysed by aldehyde dehydrogenase (NAD+): CT3_13900.
- 4-Aminobutyraldehyde => 4-Aminobutanoate. 4-Aminobutyraldehyde + NAD+ + H2O <=> 4-Aminobutanoate + NADH + H+ (R02549, EC 1.2.1.3). Catalysed by aldehyde dehydrogenase (NAD+): CT3_13900.

## Compounds on the reference map, across all species
Acetyl-CoA; L-Aspartate; Malonyl-CoA; beta-Alanine; Propanoyl-CoA; Uracil; L-Histidine; 3-Oxopropanoate; Spermidine; 4-Aminobutanoate; Malonate; Carnosine; 5,6-Dihydrouracil; 4-Aminobutyraldehyde; Spermine; Propynoate; Pantothenate; Propenoyl-CoA; 1,3-Diaminopropane; 3-Hydroxypropanoate; N-Acetyl-beta-alanine; beta-Alanyl-N(pi)-methyl-L-histidine; beta-Alanyl-CoA; 3-Ureidopropionate; D-4'-Phosphopantothenate; Quinolinate; beta-Alanyl-L-arginine; beta-Alanyl-L-lysine; 3-Aminopropanal; 3-Hydroxypropionyl-CoA; beta-Nitropropanoate; 3-Aminopropiononitrile

## Modules complete in this genome
- Pyrimidine degradation, uracil => beta-alanine, thymine => 3-aminoisobutanoate (M00046)

## Related pathways
- Fatty acid biosynthesis; Pyrimidine metabolism; Alanine, aspartate and glutamate metabolism; Arginine and proline metabolism; Cyanoamino acid metabolism; Propanoate metabolism; Pantothenate and CoA biosynthesis
